# Cyanoamino acid metabolism - Candidatus Jettenia sp.
KEGG pathway jet00460
Organism: Candidatus Jettenia sp. (Prokaryotes > Bacteria > Planctomycetota > Jettenia)
Derived from the reference map by orthology, which does not show that the pathway is active here.
Only part of this genome's gene assignments is listed here.
Class: Metabolism > Metabolism of other amino acids

[Reactions]
- L-Asparagine => L-Aspartate. L-Asparagine + H2O <=> L-Aspartate + Ammonia (R00485, EC 3.5.1.1). Catalysed by L-asparaginase / beta-aspartyl-peptidase: L3J17_06970.
- Glycine <=> L-Serine. 5,10-Methylenetetrahydrofolate + Glycine + H2O <=> Tetrahydrofolate + L-Serine (R00945, EC 2.1.2.1). Catalysed by glycine hydroxymethyltransferase: L3J17_05475.
